Organism: Glycine max
Source: MapMan bin assignment (MapMan store resource 533)

Genes assigned to this bin (1):
- LOC100780462 (actin-related protein 3)

MapMan bin: Cytoskeleton organisation > microfilament network > actin polymerisation > Arp2/3 actin polymerization initiation complex > component Arp3
Identifier: 20.2.2.1.2
Parent bin: Cytoskeleton organisation > microfilament network > actin polymerisation > Arp2/3 actin polymerization initiation complex
